Thyroid hormone biosynthesis in Egretta garzetta

Class: Hormone biosynthesis. Proteins placed by automatic annotation (unreviewed entries).

Member: NAD(P)H oxidase (H2O2-forming) (EC 1.6.3.1). Genes: Z169_06485 (A0A091JHH5)
  NADH + O2 + H(+) = H2O2 + NAD(+) [RHEA:11264]
  NADPH + O2 + H(+) = H2O2 + NADP(+) [RHEA:11260]
Member: iodide peroxidase (EC 1.11.1.8). Genes: Z169_13753 (A0A091ITZ7)
  [thyroglobulin]-3-iodo-L-tyrosine + [thyroglobulin]-3,5-diiodo-L-tyrosine + H2O2 = [thyroglobulin]-3,3',5-triiodo-L-thyronine + [thyroglobulin]-dehydroalanine + 2 H2O [RHEA:48968]
  2 iodide + H2O2 + 2 H(+) = diiodine + 2 H2O [RHEA:23336]
  [thyroglobulin]-L-tyrosine + iodide + H2O2 + H(+) = [thyroglobulin]-3-iodo-L-tyrosine + 2 H2O [RHEA:48956]
  [thyroglobulin]-3-iodo-L-tyrosine + iodide + H2O2 + H(+) = [thyroglobulin]-3,5-diiodo-L-tyrosine + 2 H2O [RHEA:48960]
  2 [thyroglobulin]-3,5-diiodo-L-tyrosine + H2O2 = [thyroglobulin]-L-thyroxine + [thyroglobulin]-dehydroalanine + 2 H2O [RHEA:48964]
